Pathway: Mycolic acid biosynthesis - Pseudomonas amygdali
KEGG pathway pamg00074
Organism: Pseudomonas amygdali (Prokaryotes > Bacteria > other Gammaproteobacteria > Pseudomonas)
The steps and any description are KEGG's general ones. This genome's genes are matched to them by orthology.
Class: Metabolism > Lipid metabolism

Mycolic acids are alpha-alkyl, beta-hydroxy long-chain fatty acids, which are essential components of the cell walls of mycobacteria and related bacteria such as Nocardia and Rhodococcus. The structures of mycolic acids are composed of a meromycolic chain and an alpha-branch. Functional groups and carbon chain lengths vary depending on the genus, species and strain levels of bacteria. Corynebacteria also synthesize mycolic acids, called corynomycolic acids, which are shorter and less modified than mycobacterial mycolic acids. In mycobacteria, the biosynthetic pathway starts with de novo synthesis and elongation of fatty acids by FAS I and FAS II, respectively. FAS II products undergo further elongation, desaturation and modification to produce meromycolic acids, while carboxylation of very-long-chain acyl-CoA further elongated by FAS I yields carboxyacyl-CoA (alpha-branch). Mycolic beta-ketoester formed by condensation of the activated meromycolic chain and the carboxylated acyl chain, upon reduction, leads to the mature mycolate, TMM (trehalose monomycolate). Mycolyltransferase (Ag85) then catalyzes the transfer of a mycolate from TMM to the cell wall arabinogalactan and to other TMMs to form mAGP and TDM (trehalose dimycolate), respectively.

Reactions:
- Acetyl-CoA => Malonyl-CoA. ATP + Acetyl-CoA + HCO3- <=> ADP + Orthophosphate + Malonyl-CoA (R00742, EC 6.4.1.2). Catalysed by acetyl-CoA/propionyl-CoA/long-chain acyl-CoA carboxylase, biotin carboxylase, biotin carboxyl carrier protein: BKM19_004115.
- Malonyl-CoA + Acyl-carrier protein => Malonyl-[acyl-carrier protein]. Malonyl-CoA + Acyl-carrier protein <=> CoA + Malonyl-[acyl-carrier protein] (R01626, EC 2.3.1.39). Catalysed by [acyl-carrier-protein] S-malonyltransferase: fabD (BKM19_010715).
- Very-long-chain acyl-CoA => Very-long-chain alpha-carboxyacyl-CoA. ATP + Very-long-chain acyl-CoA + HCO3- <=> ADP + Orthophosphate + Very-long-chain alpha-carboxyacyl-CoA (R13256, EC 6.4.1.-). Catalysed by acetyl-CoA/propionyl-CoA/long-chain acyl-CoA carboxylase, biotin carboxylase, biotin carboxyl carrier protein: BKM19_004115.
- Apo-[acyl-carrier protein] => Acyl-carrier protein. CoA + Apo-[acyl-carrier protein] <=> Adenosine 3',5'-bisphosphate + Acyl-carrier protein (R01625, EC 2.7.8.7). Catalysed by enterobactin synthetase component D / holo-[acyl-carrier protein] synthase: BKM19_022140.

Other genes on the map:
- acpP (BKM19_028935): acyl carrier protein [K02078]
- BKM19_003755: acyl carrier protein [K02078]
- BKM19_003760: acyl carrier protein [K02078]
- BKM19_010725: acyl carrier protein [K02078]
- BKM19_020470: hypothetical protein [K02078]
